Glycolysis in Sphingomonas horti

Class: Carbohydrate degradation. Proteins placed by automatic annotation (unreviewed entries).

Sub-pathway: D-glyceraldehyde 3-phosphate and glycerone phosphate from D-glucose
Step 2 of 4: glucose-6-phosphate isomerase (EC 5.3.1.9). Genes: pgi (GON01_10920, A0A6I4J1C0)
  alpha-D-glucose 6-phosphate = beta-D-fructose 6-phosphate [RHEA:11816]

Sub-pathway: D-glyceraldehyde 3-phosphate from glycerone phosphate
Step 1 of 1: triose-phosphate isomerase (EC 5.3.1.1). Genes: tpiA (GON01_01570, A0A6I4IYW1)
  D-glyceraldehyde 3-phosphate = dihydroxyacetone phosphate [RHEA:18585]

Sub-pathway: pyruvate from D-glyceraldehyde 3-phosphate
Step 2 of 5: phosphoglycerate kinase (EC 2.7.2.3). Genes: pgk (GON01_11590, A0A6I4J1R8)
  (2R)-3-phosphoglycerate + ATP = (2R)-3-phospho-glyceroyl phosphate + ADP [RHEA:14801]
Step 3 of 5: phosphoglycerate mutase (2,3-diphosphoglycerate-dependent) (EC 5.4.2.11); phosphoglycerate mutase (2,3-diphosphoglycerate-independent) (EC 5.4.2.12). Genes: gpmA (GON01_14900, A0A6I4J3J2)
  (2R)-2-phosphoglycerate = (2R)-3-phosphoglycerate [RHEA:15901]
Step 4 of 5: phosphopyruvate hydratase (EC 4.2.1.11). Genes: eno (GON01_00120, A0A6I4IW85)
  (2R)-2-phosphoglycerate = phosphoenolpyruvate + H2O [RHEA:10164]
Step 5 of 5: pyruvate kinase (EC 2.7.1.40). Genes: pyk (GON01_07425, A0A6I4J110)
  pyruvate + ATP = phosphoenolpyruvate + ADP + H(+) [RHEA:18157]

Not placed at a step:
Other members. Genes: GON01_11585 (A0A6I4J1T2)
